Vancomycin resistance - Georgenia sp. TF02-10
KEGG pathway gew01502
Organism: Georgenia sp. TF02-10 (Prokaryotes > Bacteria > Actinomycetota > Georgenia)
Genes are placed on KEGG's reference pathway by orthology. The organism may not use every step.
Only part of this genome's gene assignments is listed here.
Class: Human Diseases > Drug resistance: antimicrobial

## Genes
* mraY (MF406_07070): phospho-N-acetylmuramoyl-pentapeptide-transferase [K01000; EC 2.7.8.13]
* alr (MF406_15575): alanine racemase [K01775; EC 5.1.1.1]
* MF406_07065: UDP-N-acetylmuramoyl-tripeptide--D-alanyl-D-alanine ligase [K01929; EC 6.3.2.10]
* murG (MF406_07085): UDP-N-acetylglucosamine--N-acetylmuramyl-(pentapeptide) pyrophosphoryl-undecaprenol N-acetylglucosamine transferase [K02563; EC 2.4.1.227]
